A KEGG organism pathway
Organism: Geobacillus kaustophilus (Prokaryotes > Bacteria > Bacilli > Geobacillus)
Genes are placed on KEGG's reference pathway by orthology. The organism may not use every step.

Reaction sequence 1
Step 1: L-Methionine => S-Adenosyl-L-methionine. Orthophosphate + Diphosphate + S-Adenosyl-L-methionine <=> ATP + L-Methionine + H2O (R00177, EC 2.5.1.6). Catalysed by S-adenosylmethionine synthetase: GK2849.
Step 2: S-Adenosyl-L-methionine => S-Adenosylmethioninamine. S-Adenosyl-L-methionine + H+ <=> S-Adenosylmethioninamine + CO2 (R00178, EC 4.1.1.50). Catalysed by S-adenosylmethionine decarboxylase: GK1400, GK2725.
Step 3: S-Adenosylmethioninamine => 5'-Methylthioadenosine. S-Adenosylmethioninamine + Putrescine <=> 5'-Methylthioadenosine + Spermidine (R01920, EC 2.5.1.16). Catalysed by spermidine synthase: GK1740, GK3405.
Step 4: 5'-Methylthioadenosine => 5-Methylthio-D-ribose. 5'-Methylthioadenosine + H2O <=> Adenine + 5-Methylthio-D-ribose (R01401, EC 3.2.2.9). Catalysed by adenosylhomocysteine nucleosidase: GK2542.
Step 5: 5-Methylthio-D-ribose => S-Methyl-5-thio-D-ribose 1-phosphate. ATP + 5-Methylthio-D-ribose <=> ADP + S-Methyl-5-thio-D-ribose 1-phosphate (R04143, EC 2.7.1.100). Catalysed by 5-methylthioribose kinase: GK0950.
- Alternative to steps 4-5: 5'-Methylthioadenosine => S-Methyl-5-thio-D-ribose 1-phosphate. 5'-Methylthioadenosine + Orthophosphate <=> Adenine + S-Methyl-5-thio-D-ribose 1-phosphate (R01402, EC 2.4.2.28). Catalysed by purine-nucleoside/S-methyl-5'-thioadenosine phosphorylase / adenosine deaminase: GK1130.
Step 6: S-Methyl-5-thio-D-ribose 1-phosphate <=> S-Methyl-5-thio-D-ribulose 1-phosphate (R04420, EC 5.3.1.23). Catalysed by methylthioribose-1-phosphate isomerase: GK0949.
Step 7: S-Methyl-5-thio-D-ribulose 1-phosphate => 2,3-Diketo-5-methylthiopentyl-1-phosphate. S-Methyl-5-thio-D-ribulose 1-phosphate <=> 2,3-Diketo-5-methylthiopentyl-1-phosphate + H2O (R07392, EC 4.2.1.109). Catalysed by methylthioribulose-1-phosphate dehydratase: GK0955.
Step 8: 2,3-Diketo-5-methylthiopentyl-1-phosphate <=> 2-Hydroxy-3-keto-5-methylthiopentenyl-1-phosphate (R07393, EC 5.3.2.5). Catalysed by 2,3-diketo-5-methylthiopentyl-1-phosphate enolase: GK0953.
Step 9: 2-Hydroxy-3-keto-5-methylthiopentenyl-1-phosphate => 1,2-Dihydroxy-5-(methylthio)pent-1-en-3-one. 2-Hydroxy-3-keto-5-methylthiopentenyl-1-phosphate + H2O <=> 1,2-Dihydroxy-5-(methylthio)pent-1-en-3-one + Orthophosphate (R07394, EC 3.1.3.87). Catalysed by 2-hydroxy-3-keto-5-methylthiopentenyl-1-phosphate phosphatase: GK0954.
Step 10: 1,2-Dihydroxy-5-(methylthio)pent-1-en-3-one => 4-Methylthio-2-oxobutanoic acid. 1,2-Dihydroxy-5-(methylthio)pent-1-en-3-one + Oxygen <=> 4-Methylthio-2-oxobutanoic acid + Formate (R07364, EC 1.13.11.54). Catalysed by 1,2-dihydroxy-3-keto-5-methylthiopentene dioxygenase: GK0956.
Step 11: 4-Methylthio-2-oxobutanoic acid <=> L-Methionine. L-Glutamine + 4-Methylthio-2-oxobutanoic acid <=> 2-Oxoglutaramate + L-Methionine (R12507, EC 2.6.1.117). Catalysed by L-glutamine---4-(methylsulfanyl)-2-oxobutanoate aminotransferase: GK0952.

Reaction sequence 2 (genes listed for only part of it)
Step 1: L-Aspartate => 4-Phospho-L-aspartate. ATP + L-Aspartate <=> ADP + 4-Phospho-L-aspartate (R00480, EC 2.7.2.4). Catalysed by aspartate kinase: dapG (GK1276), GK3195.
Step 2: 4-Phospho-L-aspartate => L-Aspartate 4-semialdehyde. L-Aspartate 4-semialdehyde + Orthophosphate + NADP+ <=> 4-Phospho-L-aspartate + NADPH + H+ (R02291, EC 1.2.1.11). Catalysed by aspartate-semialdehyde dehydrogenase: GK1275.
Step 3: L-Aspartate 4-semialdehyde <=> L-Homoserine. L-Homoserine + NAD+ <=> L-Aspartate 4-semialdehyde + NADH + H+ (R01773, EC 1.1.1.3). Catalysed by homoserine dehydrogenase: GK2964. Alternatively: L-Homoserine + NADP+ <=> L-Aspartate 4-semialdehyde + NADPH + H+ (R01775, EC 1.1.1.3). Catalysed by homoserine dehydrogenase: GK2964.
Step 4: L-Homoserine <=> O-Succinyl-L-homoserine. Succinyl-CoA + L-Homoserine <=> CoA + O-Succinyl-L-homoserine (R01777, EC 2.3.1.46). Catalysed by homoserine O-succinyltransferase/O-acetyltransferase: GK1787.
Step 5: O-Succinyl-L-homoserine => L-Cystathionine. O-Succinyl-L-homoserine + L-Cysteine <=> L-Cystathionine + Succinate (R03260, EC 2.5.1.48). Catalysed by cystathionine gamma-synthase: GK0866.
Step 6: From the product of step 3: L-Homoserine => O-Phospho-L-homoserine. ATP + L-Homoserine <=> ADP + O-Phospho-L-homoserine (R01771, EC 2.7.1.39). Catalysed by homoserine kinase: GK2962.
Step 7: O-Phospho-L-homoserine => L-Cystathionine. Reaction R13363. No gene is listed for this step.
Step 8: L-Cystathionine => L-Homocysteine. L-Cystathionine + H2O <=> L-Homocysteine + Ammonia + Pyruvate (R01286, EC 4.4.1.13). Catalysed by cysteine-S-conjugate beta-lyase: GK0867; cysteine-S-conjugate beta-lyase: GK2931.
Step 9: L-Homocysteine => L-Methionine. 5-Methyltetrahydrofolate + L-Homocysteine <=> Tetrahydrofolate + L-Methionine (R00946, EC 2.1.1.13). Catalysed by 5-methyltetrahydrofolate--homocysteine methyltransferase: GK0716; methionine synthase / methylenetetrahydrofolate reductase (NADH): GK0717.

Reaction sequence 3
Step 1: L-Methionine => S-Adenosyl-L-methionine. Reaction R00177 (GK2849), as in step 1 of reaction sequence 1.
Step 2: S-Adenosyl-L-methionine <=> S-Adenosyl-L-homocysteine (R10404, EC 2.1.1.-). Catalysed by putative AdoMet-dependent methyltransferase: GK2543.
Step 3: S-Adenosyl-L-homocysteine => S-Ribosyl-L-homocysteine. S-Adenosyl-L-homocysteine + H2O <=> S-Ribosyl-L-homocysteine + Adenine (R00194, EC 3.2.2.9). Catalysed by adenosylhomocysteine nucleosidase: GK2542.
Step 4: S-Ribosyl-L-homocysteine => L-Homocysteine. S-Ribosyl-L-homocysteine <=> (S)-4,5-Dihydroxypentane-2,3-dione + L-Homocysteine (R01291, EC 4.4.1.21). Catalysed by S-ribosylhomocysteine lyase: GK2863.
Step 5: L-Homocysteine => L-Cystathionine. O-Acetyl-L-serine + L-Homocysteine <=> L-Cystathionine + Acetate (R10305, EC 2.5.1.134). Catalysed by cystathionine beta-synthase (O-acetyl-L-serine): GK2541.
Step 6: L-Cystathionine <=> L-Cysteine. L-Cystathionine + H2O <=> L-Cysteine + Ammonia + 2-Oxobutanoate (R01001, EC 4.4.1.1). Catalysed by cystathionine gamma-lyase / homocysteine desulfhydrase: GK2540.

Reaction sequence 4
Step 1: L-Serine <=> O-Acetyl-L-serine. L-Serine + Acetyl-CoA <=> O-Acetyl-L-serine + CoA (R00586, EC 2.3.1.30). Catalysed by serine O-acetyltransferase: GK0084, GK3309.
Step 2: O-Acetyl-L-serine + Hydrogen sulfide => L-Cysteine. O-Acetyl-L-serine + Hydrogen sulfide <=> L-Cysteine + Acetate (R00897, EC 2.5.1.47). Catalysed by cysteine synthase: GK0065, GK1525.

Further reactions
- Methanethiol => L-Methionine. O-Acetyl-L-homoserine + Methanethiol <=> L-Methionine + Acetate (R00651, EC 2.5.1.49). Catalysed by O-acetylhomoserine (thiol)-lyase: GK0284.
- 1,2-Dihydroxy-5-(methylthio)pent-1-en-3-one => 3-(Methylthio)propanoate. 1,2-Dihydroxy-5-(methylthio)pent-1-en-3-one + Oxygen <=> 3-(Methylthio)propanoate + Formate + CO (R07363, EC 1.13.11.53). Catalysed by 1,2-dihydroxy-3-keto-5-methylthiopentene dioxygenase: GK0956.
- L-Homoserine => O-Acetyl-L-homoserine. Acetyl-CoA + L-Homoserine <=> CoA + O-Acetyl-L-homoserine (R01776, EC 2.3.1.31). Catalysed by homoserine O-succinyltransferase/O-acetyltransferase: GK1787.
- O-Acetyl-L-homoserine => L-Homocysteine. O-Acetyl-L-homoserine + Hydrogen sulfide <=> L-Homocysteine + Acetate (R01287, EC 2.5.1.49). Catalysed by O-acetylhomoserine (thiol)-lyase: GK0284.
- O-Acetyl-L-homoserine => L-Homocysteine. O-Acetyl-L-homoserine + Thiosulfate + Thioredoxin + H+ <=> L-Homocysteine + Sulfite + Thioredoxin disulfide + Acetate (R02026). Catalysed by cystathionine gamma-synthase: GK0866; O-acetylhomoserine (thiol)-lyase: GK0284.
- O-Acetyl-L-homoserine => L-Cystathionine. O-Acetyl-L-homoserine + L-Cysteine <=> L-Cystathionine + Acetate (R03217, EC 2.5.1.48). Catalysed by cystathionine gamma-synthase: GK0866.
- O-Succinyl-L-homoserine => 2-Oxobutanoate. O-Succinyl-L-homoserine + H2O <=> 2-Oxobutanoate + Succinate + Ammonia (R00999, EC 2.5.1.48). Catalysed by cystathionine gamma-synthase: GK0866.
- 2-Oxobutanoate <=> (S)-2-Aminobutanoate. (S)-2-Aminobutanoate + 2-Oxoglutarate <=> 2-Oxobutanoate + L-Glutamate (R10991, EC 2.6.1.42). Catalysed by branched-chain amino acid aminotransferase: GK2662.
- O-Succinyl-L-homoserine => L-Homocysteine. O-Succinyl-L-homoserine + Hydrogen sulfide <=> L-Homocysteine + Succinate (R01288, EC 2.5.1.48). Catalysed by cystathionine gamma-synthase: GK0866.
- L-Cysteine <=> Pyruvate. L-Cysteine + H2O <=> Hydrogen sulfide + Pyruvate + Ammonia (R00782, EC 4.4.1.1, 4.4.1.13). Catalysed by cysteine-S-conjugate beta-lyase: GK0867; cysteine-S-conjugate beta-lyase: GK2931; cystathionine gamma-lyase / homocysteine desulfhydrase: GK2540.
- 3-Sulfino-L-alanine => 3-Sulfinylpyruvate. 3-Sulfino-L-alanine + 2-Oxoglutarate <=> 3-Sulfinylpyruvate + L-Glutamate (R02619, EC 2.6.1.1). Catalysed by aspartate aminotransferase: GK2172.
- Mercaptopyruvate => 3-Mercaptolactate. 3-Mercaptolactate + NAD+ <=> Mercaptopyruvate + NADH + H+ (R03104, EC 1.1.1.27). Catalysed by L-lactate dehydrogenase: GK0475.
- Mercaptopyruvate => Pyruvate. Mercaptopyruvate + Thioredoxin <=> Hydrogen sulfide + Pyruvate + Thioredoxin disulfide (R03105, EC 2.8.1.2). Catalysed by thiosulfate/3-mercaptopyruvate sulfurtransferase: GK1556.
- L-Cysteine <=> Mercaptopyruvate. L-Cysteine + 2-Oxoglutarate <=> Mercaptopyruvate + Glutamate (R00896, EC 2.6.1.1). Catalysed by aspartate aminotransferase: GK2172.
- L-Cysteate <=> 3-Sulfopyruvate. L-Cysteate + 2-Oxoglutarate <=> 3-Sulfopyruvate + L-Glutamate (R02433, EC 2.6.1.1). Catalysed by aspartate aminotransferase: GK2172.
- L-Cystine => Thiocysteine. L-Cystine + H2O <=> Pyruvate + Ammonia + Thiocysteine (R02408, EC 4.4.1.1, 4.4.1.13). Catalysed by cysteine-S-conjugate beta-lyase: GK0867; cysteine-S-conjugate beta-lyase: GK2931; cystathionine gamma-lyase / homocysteine desulfhydrase: GK2540.
- L-Serine => Dehydroalanine. L-Serine <=> Dehydroalanine + H2O (R00590, EC 4.3.1.17). Catalysed by L-serine dehydratase: GK1184, GK1185.
- O-Phospho-L-serine <=> 3-Phosphonooxypyruvate. O-Phospho-L-serine + 2-Oxoglutarate <=> 3-Phosphonooxypyruvate + L-Glutamate (R04173, EC 2.6.1.52). Catalysed by phosphoserine aminotransferase: GK0649.
- 3-Phosphonooxypyruvate <=> 3-Phospho-D-glycerate. 3-Phospho-D-glycerate + NAD+ <=> 3-Phosphonooxypyruvate + NADH + H+ (R01513, EC 1.1.1.95). Catalysed by D-3-phosphoglycerate dehydrogenase / 2-oxoglutarate reductase: GK1954, GK2247.
- O-Phospho-L-serine => L-Cysteine. O-Phospho-L-serine + Hydrogen sulfide <=> L-Cysteine + Orthophosphate (R07274, EC 2.5.1.47). Catalysed by cysteine synthase: GK0065, GK1525.
- L-Methionine S-oxide => L-Methionine. L-Methionine + Thioredoxin disulfide + H2O <=> L-Methionine S-oxide + Thioredoxin (R02025, EC 1.8.4.14). Catalysed by L-methionine (R)-S-oxide reductase: GK2800.
- (2R)-3-Sulfolactate <=> 3-Sulfopyruvate. (2R)-3-Sulfolactate + NAD+ <=> 3-Sulfopyruvate + NADH + H+ (R07136, EC 1.1.1.37). Catalysed by malate dehydrogenase: GK2734.

Compounds on the reference map, across all species
S-Adenosyl-L-methionine; S-Adenosyl-L-homocysteine; Pyruvate; L-Alanine; L-Aspartate; Glutathione; Sulfate; L-Serine; L-Methionine; Sulfite; L-Cysteine; 2-Oxobutanoate; L-Homocysteine; 5'-Methylthioadenosine; 3-Phospho-D-glycerate; L-Homoserine; Hydrogen sulfide; Methanethiol; L-Aspartate 4-semialdehyde; L-Cystine; L-Cysteate; 3-Sulfino-L-alanine; D-Cysteine; Mercaptopyruvate; O-Acetyl-L-serine; O-Phospho-L-serine; O-Acetyl-L-homoserine; O-Succinyl-L-homoserine; S-Adenosylmethioninamine; 4-Methylthio-2-oxobutanoic acid; 1-Aminocyclopropane-1-carboxylate; L-Homocystine; Thiocysteine; Dehydroalanine; L-Cystathionine; (S)-2-Aminobutanoate; L-Methionine S-oxide; 4-Phospho-L-aspartate; 5-Methylthio-D-ribose; N-Formylmethionine; 3-Phosphonooxypyruvate; S-Inosyl-L-homocysteine; S-Ribosyl-L-homocysteine; S-Methyl-5-thio-D-ribose 1-phosphate; S-Methyl-5-thio-D-ribulose 1-phosphate; Nicotianamine; Aminoacyl-L-methionine; S-Glutathionyl-L-cysteine; 3-Sulfinylpyruvate; 3-Sulfopyruvate; 3-Mercaptolactate; S-Sulfo-L-cysteine; Ethylene; 3-(Methylthio)propanoate; Sulfur dioxide; 1-Deoxy-D-xylulose 5-phosphate; HSO3-; (S)-3-Sulfolactate; (2R)-3-Sulfolactate; 1,2-Dihydroxy-5-(methylthio)pent-1-en-3-one; 2,3-Diketo-5-methylthiopentyl-1-phosphate; 2-Hydroxy-3-keto-5-methylthiopentenyl-1-phosphate; N-Acyl-L-homoserine lactone; 5'-S-Methyl-5'-thioinosine; gamma-L-Glutamyl-L-2-aminobutyrate; Ophthalmate; S-Methyl-1-thio-D-xylulose 5-phosphate

Name of this pathway: Cysteine and methionine metabolism - Geobacillus kaustophilus
KEGG pathway gka00270
Class: Metabolism > Amino acid metabolism

Cysteine and methionine are sulfur-containing amino acids. Cysteine is synthesized from serine through different pathways in different organism groups. In bacteria and plants, cysteine is converted from serine (via acetylserine) by transfer of hydrogen sulfide. In animals, methionine-derived homocysteine is used as sulfur source and its condensation product with serine (cystathionine) is converted to cysteine. Cysteine is metabolized to pyruvate in multiple routes. Methionine is an essential amino acid, which animals cannot synthesize. In bacteria and plants, methionine is synthesized from aspartate. S-Adenosylmethionine (SAM), synthesized from methionine and ATP, is a methyl group donor in many important transfer reactions including DNA methylation for regulation of gene expression. SAM may also be used to regenerate methionine in the methionine salvage pathway.

Modules complete in this genome
- Cysteine biosynthesis, serine => cysteine (M00021)
- Methionine salvage pathway (M00034)
- Methionine biosynthesis, aspartate => homoserine => methionine (M00017)
- Cysteine biosynthesis, methionine => cysteine (M00609)

Related pathways
- Glycolysis / Gluconeogenesis; Alanine, aspartate and glutamate metabolism; Glycine, serine and threonine metabolism; Valine, leucine and isoleucine biosynthesis; Taurine and hypotaurine metabolism; Glutathione metabolism; Pyruvate metabolism; Propanoate metabolism; Pantothenate and CoA biosynthesis; Terpenoid backbone biosynthesis; Sulfur metabolism
